A KEGG organism pathway
Organism: Pogona vitticeps (central bearded dragon) (Eukaryotes > Animals > Reptiles > Squamata)
Projected from a reference pathway through KEGG orthologs, so not all of it need apply to this organism.

Reactions
* Phosphatidylcholine => Linoleate. Phosphatidylcholine + H2O <=> 1-Acyl-sn-glycero-3-phosphocholine + Linoleate (R07064, EC 3.1.1.4). Catalysed by secretory phospholipase A2: 110072627, 110072678, 110072694, PLA2G12B (110073698), 110074603, PLA2G1B (110081973), PLA2G3 (110082884), PLA2G10 (110087046), 110087112, PLA2G12A (110087289); phospholipase B1, membrane-associated: PLB1 (110078685); cytosolic phospholipase A2: 110070260, 110078989, 110078990, PLA2G4F (110078992), 110079006, 110079007, 110079008, 110079010, 110079011, 110079013, PLA2G4A (110079782), 110089916, 110089922; HRAS-like suppressor 3: 110070694, 110070695, 110086096.
* Linoleate => 9(10)-EpOME. Linoleate + Oxygen + NADPH + H+ <=> 9(10)-EpOME + NADP+ + H2O (R07055, EC 1.14.14.1). Catalysed by cytochrome P450 family 2 subfamily C: 110070438, 110084010, 110090724; cytochrome P450 family 3 subfamily A: 110083729, 110091550.
* Linoleate => 12(13)-EpOME. Linoleate + Oxygen + NADPH + H+ <=> 12(13)-EpOME + NADP+ + H2O (R07056, EC 1.14.14.1). Catalysed by cytochrome P450 family 2 subfamily C: 110070438, 110084010, 110090724; cytochrome P450 family 3 subfamily A: 110083729, 110091550.

Name of this pathway: Linoleic acid metabolism - Pogona vitticeps (central bearded dragon)
KEGG pathway pvt00591
Class: Metabolism > Lipid metabolism
